L-methionine biosynthesis via salvage pathway in Roseovarius faecimaris

Class: Amino-acid biosynthesis. Proteins placed by automatic annotation (unreviewed entries).

Sub-pathway: S-methyl-5-thio-alpha-D-ribose 1-phosphate from S-methyl-5'-thioadenosine (phosphorylase route)
Step 1 of 1: S-methyl-5'-thioadenosine phosphorylase (EC 2.4.2.28). Genes: mtnP (EI983_04100, A0A6I6IMH2)
  S-methyl-5'-thioadenosine + phosphate = 5-(methylsulfanyl)-alpha-D-ribose 1-phosphate + adenine [RHEA:11852]
